Organism: Acinetobacter dispersus. Proteins placed by automatic annotation (unreviewed entries).

Sub-pathway: FMN from riboflavin (ATP route)
Step 1 of 1: riboflavin kinase (EC 2.7.1.26); FAD synthase (EC 2.7.7.2). Genes: F904_01272 (N9MUG2)
  riboflavin + ATP = FMN + ADP + H(+) [RHEA:14357]
  FMN + ATP + H(+) = FAD + diphosphate [RHEA:17237]

Pathway: FMN biosynthesis (cofactor biosynthesis) in Acinetobacter dispersus.
